Isopentenyl diphosphate biosynthesis via DXP pathway in Clostridium chromiireducens

Class: Isoprenoid biosynthesis. Proteins placed by automatic annotation (unreviewed entries).

Sub-pathway: isopentenyl diphosphate from 1-deoxy-D-xylulose 5-phosphate
Step 1 of 6: 1-deoxy-D-xylulose-5-phosphate reductoisomerase (EC 1.1.1.267). Genes: dxr (CLCHR_06810, A0A1V4J013)
  2-C-methyl-D-erythritol 4-phosphate + NADP(+) = 1-deoxy-D-xylulose 5-phosphate + NADPH + H(+) [RHEA:13717]
Step 2 of 6: 2-C-methyl-D-erythritol 4-phosphate cytidylyltransferase (EC 2.7.7.60). Genes: tarI_1 (CLCHR_00040, A0A1V4J1G1)
  2-C-methyl-D-erythritol 4-phosphate + CTP + H(+) = 4-CDP-2-C-methyl-D-erythritol + diphosphate [RHEA:13429]
Step 3 of 6: 4-(cytidine 5'-diphospho)-2-C-methyl-D-erythritol kinase (EC 2.7.1.148). Genes: ispE (CLCHR_13520, A0A1V4IVL3)
  4-CDP-2-C-methyl-D-erythritol + ATP = 4-CDP-2-C-methyl-D-erythritol 2-phosphate + ADP + H(+) [RHEA:18437]
Step 4 of 6: 2-C-methyl-D-erythritol 2,4-cyclodiphosphate synthase (EC 4.6.1.12). Genes: ispF (CLCHR_48100, A0A1V4I3R7)
  4-CDP-2-C-methyl-D-erythritol 2-phosphate = 2-C-methyl-D-erythritol 2,4-cyclic diphosphate + CMP [RHEA:23864]
Step 5 of 6: (E)-4-hydroxy-3-methylbut-2-enyl-diphosphate synthase (flavodoxin) (EC 1.17.7.3). Genes: ispG (CLCHR_06790, A0A1V4J1F4)
  (2E)-4-hydroxy-3-methylbut-2-enyl diphosphate + oxidized [flavodoxin] + H2O + 2 H(+) = 2-C-methyl-D-erythritol 2,4-cyclic diphosphate + reduced [flavodoxin] [RHEA:43604]
Step 6 of 6: 4-hydroxy-3-methylbut-2-enyl diphosphate reductase (EC 1.17.7.4). Genes: ispH (CLCHR_44040, A0A1V4ID72)
  dimethylallyl diphosphate + 2 oxidized [2Fe-2S]-[ferredoxin] + H2O = (2E)-4-hydroxy-3-methylbut-2-enyl diphosphate + 2 reduced [2Fe-2S]-[ferredoxin] + 2 H(+) [RHEA:24825]
  isopentenyl diphosphate + 2 oxidized [2Fe-2S]-[ferredoxin] + H2O = (2E)-4-hydroxy-3-methylbut-2-enyl diphosphate + 2 reduced [2Fe-2S]-[ferredoxin] + 2 H(+) [RHEA:24488]
